Pathway: Alanine, aspartate and glutamate metabolism - Cariama cristata (Red-legged seriema)
KEGG pathway ccri00250
Organism: Cariama cristata (Red-legged seriema) (Eukaryotes > Animals > Birds > Cariamiformes)
Projected from a reference pathway through KEGG orthologs, so not all of it need apply to this organism.
Class: Metabolism > Amino acid metabolism

## GABA (gamma-Aminobutyrate) shunt (module M00027, complete in this genome)
1. L-Glutamate => 4-Aminobutanoate. L-Glutamate <=> 4-Aminobutanoate + CO2 (R00261, EC 4.1.1.15). Catalysed by glutamate decarboxylase: GAD1 (104158952), GAD2 (104163648).
2. 4-Aminobutanoate <=> Succinate semialdehyde. 4-Aminobutanoate + 2-Oxoglutarate <=> Succinate semialdehyde + L-Glutamate (R01648, EC 2.6.1.19). Catalysed by 4-aminobutyrate aminotransferase / (S)-3-amino-2-methylpropionate transaminase: ABAT (104160366).
3. Succinate semialdehyde => Succinate. Succinate semialdehyde + NAD+ + H2O <=> Succinate + NADH + H+ (R00713, EC 1.2.1.24). Catalysed by succinate-semialdehyde dehydrogenase: ALDH5A1 (104163445).

## Further reactions
* L-Glutamate <=> Ammonia + 2-Oxoglutarate. L-Glutamate + NAD+ + H2O <=> 2-Oxoglutarate + Ammonia + NADH + H+ (R00243, EC 1.4.1.3). Catalysed by glutamate dehydrogenase (NAD(P)+): 104165986.
* L-Glutamate <=> Ammonia + 2-Oxoglutarate. L-Glutamate + NADP+ + H2O <=> 2-Oxoglutarate + Ammonia + NADPH + H+ (R00248, EC 1.4.1.3). Catalysed by glutamate dehydrogenase (NAD(P)+): 104165986.
* L-Glutamate => L-Glutamine. ATP + L-Glutamate + Ammonia <=> ADP + Orthophosphate + L-Glutamine (R00253, EC 6.3.1.2). Catalysed by glutamine synthetase: GLUL (104155434), 104159249.
* Ammonia => Carbamoyl phosphate. 2 ATP + Ammonia + CO2 + H2O <=> 2 ADP + Orthophosphate + Carbamoyl phosphate (R00149, EC 6.3.4.16). Catalysed by carbamoyl-phosphate synthase (ammonia): CPS1 (104161143).
* 2-Oxoglutaramate => 2-Oxoglutarate. 2-Oxoglutaramate + H2O <=> 2-Oxoglutarate + Ammonia (R00269, EC 3.5.1.3). Catalysed by omega-amidase: NIT2 (104155539).
* L-Glutamine => D-Glucosamine 6-phosphate. L-Glutamine + D-Fructose 6-phosphate <=> L-Glutamate + D-Glucosamine 6-phosphate (R00768, EC 2.6.1.16). Catalysed by glutamine---fructose-6-phosphate transaminase (isomerizing): GFPT2 (104155505), GFPT1 (104163676).
* L-Glutamine => 5-Phosphoribosylamine. 5-Phosphoribosylamine + Diphosphate + L-Glutamate <=> L-Glutamine + 5-Phospho-alpha-D-ribose 1-diphosphate + H2O (R01072, EC 2.4.2.14). Catalysed by amidophosphoribosyltransferase: PPAT (104155351).
* Citrate => beta-Citryl-L-glutamate. ATP + Citrate + L-Glutamate <=> ADP + Orthophosphate + beta-Citryl-L-glutamate (R10677, EC 6.3.1.17). Catalysed by beta-citrylglutamate/N-acetylaspartylglutamate synthase: RIMKLB (104158756).
* L-Alanine <=> Pyruvate. L-Alanine + 2-Oxoglutarate <=> Pyruvate + L-Glutamate (R00258, EC 2.6.1.2). Catalysed by alanine transaminase: 104155570.
* L-Alanine => Pyruvate. L-Alanine + Glyoxylate <=> Pyruvate + Glycine (R00369, EC 2.6.1.44). Catalysed by alanine-glyoxylate transaminase / (R)-3-amino-2-methylpropionate-pyruvate transaminase: AGXT2 (104163118); alanine-glyoxylate transaminase / serine-glyoxylate transaminase / serine-pyruvate transaminase: AGXT (104164664).
* 2-Oxosuccinamate => Oxaloacetate. 2-Oxosuccinamate + H2O <=> Oxaloacetate + Ammonia (R00348, EC 3.5.1.3). Catalysed by omega-amidase: NIT2.
* L-Aspartate <=> Oxaloacetate. L-Aspartate + 2-Oxoglutarate <=> Oxaloacetate + L-Glutamate (R00355, EC 2.6.1.1). Catalysed by aspartate aminotransferase, cytoplasmic: GOT1 (104167961); aspartate aminotransferase, mitochondrial: GOT2 (104155560).
* L-Aspartate => Oxaloacetate. L-Aspartate + H2O + Oxygen <=> Oxaloacetate + Ammonia + Hydrogen peroxide (R00357, EC 1.4.3.2). Catalysed by L-amino-acid oxidase: IL4I1 (104167352).
* D-Aspartate => Oxaloacetate. D-Aspartate + H2O + Oxygen <=> Oxaloacetate + Ammonia + Hydrogen peroxide (R00359, EC 1.4.3.1). Catalysed by D-aspartate oxidase: DDO (104159916).
* L-Asparagine => L-Aspartate. L-Asparagine + H2O <=> L-Aspartate + Ammonia (R00485, EC 3.5.1.1). Catalysed by L-asparaginase / beta-aspartyl-peptidase: ASRGL1 (104157322).
* L-Aspartate => N-Acetyl-L-aspartate. Acetyl-CoA + L-Aspartate <=> CoA + N-Acetyl-L-aspartate (R00487, EC 2.3.1.17). Catalysed by aspartate N-acetyltransferase: ASPNAT (104167625).
* N-Acetyl-L-aspartate => L-Aspartate. N-Acetyl-L-aspartate + H2O <=> Acetate + L-Aspartate (R00488, EC 3.5.1.15). Catalysed by aspartoacylase: ASPA (104162706).
* L-Aspartate <=> L-Asparagine. ATP + L-Aspartate + L-Glutamine + H2O <=> AMP + Diphosphate + L-Asparagine + L-Glutamate (R00578, EC 6.3.5.4). Catalysed by asparagine synthase (glutamine-hydrolysing): ASNS (104160070).
* L-Aspartate => N6-(1,2-Dicarboxyethyl)-AMP. GTP + IMP + L-Aspartate <=> GDP + Orthophosphate + N6-(1,2-Dicarboxyethyl)-AMP (R01135, EC 6.3.4.4). Catalysed by adenylosuccinate synthase: ADSS2 (104162655), ADSS1 (104167149).
* N-Acetyl-L-aspartate => N-Acetylaspartylglutamate. ATP + N-Acetyl-L-aspartate + L-Glutamate <=> ADP + Orthophosphate + N-Acetylaspartylglutamate (R10678, EC 6.3.2.41). Catalysed by beta-citrylglutamate/N-acetylaspartylglutamate synthase: RIMKLB.
* N-Acetylaspartylglutamate => N-Acetyl-L-aspartate. N-Acetylaspartylglutamate + H2O <=> N-Acetyl-L-aspartate + L-Glutamate (R10687, EC 3.4.17.21). Catalysed by glutamate carboxypeptidase II (folate hydrolase 1): 104168774.
* N-Acetylaspartylglutamylglutamate => N-Acetylaspartylglutamate. N-Acetylaspartylglutamylglutamate + H2O <=> N-Acetylaspartylglutamate + L-Glutamate (R10688, EC 3.4.17.21). Catalysed by glutamate carboxypeptidase II (folate hydrolase 1): 104168774.

## Modules complete in this genome
* GABA (gamma-Aminobutyrate) shunt (M00027)
